Nucleotides in Corynebacterium simulans PES1
Subsystem of EMBL GEMs Corynebacterium simulans PES1, a genome-scale metabolic model of Corynebacterium simulans PES1. It holds 3 reactions and 2 genes.
The model file names no subsystems; reactions are grouped by the subsystem or pathway that their identifiers have in BiGG, VMH, KEGG or MetaCyc, so a group may be only a fragment of its pathway.

reaction | equation | compartment | EC | gene rule | PMID
Adenylate kinase (d form) | DAMP + DATP <=> 2 DADP | cytosol | - | - | -
Adenylate kinase | CTP + DCMP <=> CDP + DCDP | cytosol | - | - | -
Sulfate adenylyltransferase | ATP + H+ + Sulfate => Adenosine 5'-phosphosulfate + Diphosphate | cytosol | 2.7.7.4 | cysD and WP_062036946.1 | -

Genes: cysD, WP_062036946.1